Wybutosine-tRNA(Phe) biosynthesis in Paramuricea clavata

Class: tRNA modification. Proteins placed by automatic annotation (unreviewed entries).

Other members. Genes: PACLA_8A018530 (A0A7D9E7K5)
